Organism: Sulfurospirillum deleyianum DSM 6946. Proteins placed by automatic annotation (unreviewed entries).

Sub-pathway: L-valine from pyruvate
Step 1 of 4: acetolactate synthase (EC 2.2.1.6). Genes: Sdel_1295 (D1B2J5), Sdel_1296 (D1B2J6)
  2 pyruvate + H(+) = (2S)-2-acetolactate + CO2 [RHEA:25249]
Step 2 of 4: ketol-acid reductoisomerase (NADP(+)) (EC 1.1.1.86); ketol-acid reductoisomerase [NAD(P)(+)] (EC 1.1.1.383). Genes: ilvC (Sdel_0867, D1B1C8)
  (2R)-2,3-dihydroxy-3-methylbutanoate + NADP(+) = (2S)-2-acetolactate + NADPH + H(+) [RHEA:22068]
  (2R,3R)-2,3-dihydroxy-3-methylpentanoate + NADP(+) = (S)-2-ethyl-2-hydroxy-3-oxobutanoate + NADPH + H(+) [RHEA:13493]
Step 3 of 4: dihydroxy-acid dehydratase (EC 4.2.1.9). Genes: ilvD (Sdel_0041, D1B0T5)
  (2R,3R)-2,3-dihydroxy-3-methylpentanoate = (S)-3-methyl-2-oxopentanoate + H2O [RHEA:27694]
  (2R)-2,3-dihydroxy-3-methylbutanoate = 3-methyl-2-oxobutanoate + H2O [RHEA:24809]
Step 4 of 4: branched-chain-amino-acid transaminase (EC 2.6.1.42). Genes: ilvE (Sdel_0180, D1AZ80)
  L-isoleucine + 2-oxoglutarate = (S)-3-methyl-2-oxopentanoate + L-glutamate [RHEA:24801]
  L-leucine + 2-oxoglutarate = 4-methyl-2-oxopentanoate + L-glutamate [RHEA:18321]
  L-valine + 2-oxoglutarate = 3-methyl-2-oxobutanoate + L-glutamate [RHEA:24813]

Pathway: L-valine biosynthesis (amino-acid biosynthesis) in Sulfurospirillum deleyianum DSM 6946.
